Pathway: keratan sulfate biosynthetic pathway
Species: Mus musculus
Database: Rat Genome Database Pathway Ontology annotations
Description: Those metabolic reactions involved in the biosynthesis of keratan sulfate - a glycosaminoglycan found in the cornea, in cartilage, and in the nucleus pulposus and also as the accumulation product in Morquio's syndrome. It consists of repeating disaccharide units in specific linkage, each composed of a sulfated N-acetylglucosamine residue linked to one of galactose, which is usually sulfated. There are two forms, keratan sulfate I and keratan sulfate II, which differ in carbohydrate content and localization; the former occurs in the cornea and the latter in skeletal tissues.
Identifier: PW:0000191
Parent terms: is a glycosaminoglycan biosynthetic pathway; is a keratan sulfate metabolic pathway
Evidence codes: IEA electronic annotation

Genes annotated directly: IEA from KEGG (15):
Chst4, St3gal1, B3gnt7, Fut8, B4galt1, St3gal2, B4gat1, B4galt2, Chst2, B3gnt2, Chst1, St3gal3, B4galt3, Chst5, B4galt4
